Degradation of GLI1 by the proteasome

Organism: Rattus norvegicus
Source: Reactome R-RNO-5610780

Inferred computationally, by protein orthology, from the curated human pathway; names of forms and residue numbers follow that pathway's proteins.

Parent pathway: Hedgehog 'off' state

PMID: 12361967, 10725236, 10075717, 17283082, 21921029

Steps in order:

(1) NUMB binds ITCH
NUMB [plasma membrane] + ITCH [cytosol] => NUMB:ITCH [cytosol]
Where:
  NUMB:ITCH = complex of NUMB, ITCH
PMID: 20818436, 17115028
Followed by: step 2
Leads on, in another pathway, to: NUMB:ITCH binds GLI1 (in Hedgehog 'on' state)

(2) NUMB:ITCH bind and ubiquitnate GLI1
NUMB:ITCH [cytosol] + pS-GLI1:SUFU [ciliary base] => NUMB:ITCH:ub-pS-GLI1:SUFU [cytosol]
Catalysed by: NUMB:ITCH [cytosol], ubiquitin protein ligase activity (active unit: ITCH) (EC 2.3.2.-)
Where:
  pS-GLI1:SUFU = complex of phospho-Gli1 {O-phospho-L-serine}, SUFU
  NUMB:ITCH:ub-pS-GLI1:SUFU = complex of NUMB:ITCH, SUFU, phospho-Gli1 {O-phospho-L-serine, ubiquitinylated lysine}
PMID: 20818436, 17115028
Followed by: step 3

(3) GLI1 is degraded by the proteasome after ubiquitination by ITCH
NUMB:ITCH:ub-pS-GLI1:SUFU => NUMB:ITCH + SUFU
Compartment: cytosol
Catalysed by: 26S proteasome, endopeptidase activity
Where:
  26S proteasome = complex of 20S core particle, 19S regulatory particle
  20S core particle = complex of 2 20S CP outer ring, 2 20S CP inner ring
  20S CP outer ring = complex of PSMA2, PSMA4, PSMA3, PSMA5, PSMA7, PSMA6, PSMA1
  20S CP inner ring = complex of PSMB2, PSMB4, PSMB1, Homologues of PSMB6, PSMB3, PSMB5, PSMB7
  Homologues of PSMB6 = any of Psmb6l1(35-239), PSMB6
  19S regulatory particle = complex of 19S RP base, 19S RP lid
  19S RP base = complex of PSMC2:PSMC1:PSMD2, ADRM1, PSMC4:PSMC5, PSMC3:PSMC6, PSMD1
  PSMC2:PSMC1:PSMD2 = complex of PSMC2:PSMC1, PSMD2
  PSMC2:PSMC1 = complex of PSMC1, PSMC2
  PSMC4:PSMC5 = complex of PSMC5, PSMC4
  PSMC3:PSMC6 = complex of PSMC3, Ghost homologue of PSMC6
  19S RP lid = complex of PSMD8, 19S RP lid particle 2
  19S RP lid particle 2 = complex of 19S RP Lid Module 1, 19S RP lid particle 3
  19S RP Lid Module 1 = complex of PSMD11, PSMD7:PSMD12:PSMD13:PSMD14
  PSMD7:PSMD12:PSMD13:PSMD14 = complex of PSMD12, PSMD13, Q4V8E2, PSMD7
  19S RP lid particle 3 = complex of A0A8I5ZNE7, Ghost homologue of SEM1, PSMD6
PMID: 16421275, 20818436, 17115028

(4) SCF(beta-TrCP) ubiquitinates p-GLI1
ubiquitin [cytosol] + pS-GLI1:SUFU [ciliary base] => ub-pS-GLI1:SUFU [ciliary base]
Catalysed by: BTRC:CUL1:RBX1:SKP1 [cytosol], ubiquitin-protein transferase activity (EC 6.3.2.19)
Where:
  ubiquitin = any of Uba52(1-76), Ubc(1-76), UBB(1-76), Rps27a(1-76)
  ub-pS-GLI1:SUFU = complex of SUFU, phospho-Gli1 {O-phospho-L-serine, ubiquitinylated lysine}
  BTRC:CUL1:RBX1:SKP1 = complex of BTRC, SKP1, RBX1, CUL1
PMID: 16421275
Followed by: step 5

(5) GLI1 is degraded by the proteasome after ubiquitination by beta-TrCP
ub-pS-GLI1:SUFU [ciliary base] => SUFU [cytosol]
Catalysed by: 26S proteasome [cytosol], endopeptidase activity
PMID: 16421275, 20818436, 17115028

Genes (43): A0A8I5ZNE7, Adrm1, Btrc, Cul1, Gli1, Itch, Numb, Psma1, Psma2, Psma3, Psma4, Psma5, Psma6, Psma7, Psmb1, Psmb2, Psmb3, Psmb4, Psmb5, Psmb6, Psmb6l1, Psmb7, Psmc1, Psmc2, Psmc3, Psmc4, Psmc5, Psmd1, Psmd11, Psmd12, Psmd13, Psmd2, Psmd6, Psmd7, Psmd8, Q4V8E2, Rbx1, Rps27a, Skp1, Sufu, Uba52, Ubb, Ubc